# N-metabolism > nitrate metabolism > nitrite reductase

Organism: Chlamydomonas reinhardtii
Source: MapMan bin assignment (MapMan 3, JGI v5.5)

Genes assigned to this bin (1):
- CHLRE_09g410750v5 (uncharacterized protein)

Identifier: 12.1.2
Parent bin: N-metabolism > nitrate metabolism
